A KEGG organism pathway
Organism: Chitinophaga horti (Prokaryotes > Bacteria > Bacteroidota > Chitinophaga)
Genes are placed on KEGG's reference pathway by orthology. The organism may not use every step.
Only part of this genome's gene assignments is listed here.

[Reactions]
* L-Methionine => S-Adenosyl-L-methionine. Orthophosphate + Diphosphate + S-Adenosyl-L-methionine <=> ATP + L-Methionine + H2O (R00177, EC 2.5.1.6). Catalysed by S-adenosylmethionine synthetase: metK (MKQ68_09070).
* cis-beta-D-Glucosyl-2-hydroxycinnamate => cis-2-Hydroxycinnamate. cis-beta-D-Glucosyl-2-hydroxycinnamate + H2O <=> cis-2-Hydroxycinnamate + D-Glucose (R04998, EC 3.2.1.21). Catalysed by beta-glucosidase: MKQ68_11140; beta-glucosidase: MKQ68_01930.

This pathway is Biosynthesis of various plant secondary metabolites - Chitinophaga horti.
KEGG pathway chor00999
Class: Metabolism > Biosynthesis of other secondary metabolites
